Pathway: Starch and sucrose metabolism - Floricoccus penangensis
KEGG pathway fpen00500
Organism: Floricoccus penangensis (Prokaryotes > Bacteria > Bacilli > Floricoccus)
The steps and any description are KEGG's general ones. This genome's genes are matched to them by orthology.
Only part of this genome's gene assignments is listed here.
Class: Metabolism > Carbohydrate metabolism

[Glycogen biosynthesis, glucose-1P => glycogen/starch (module M00854, complete in this genome)]
1) D-Glucose 1-phosphate => UDP-glucose. UTP + D-Glucose 1-phosphate <=> Diphosphate + UDP-glucose (R00289, EC 2.7.7.9). Catalysed by UTP--glucose-1-phosphate uridylyltransferase: galU (KIW23_08675).
2) UDP-glucose => Amylose. Reaction R00292.
3) From the substrate of step 1: D-Glucose 1-phosphate => ADP-glucose. Reaction R00948.
4) ADP-glucose => Amylose. ADP-glucose + Amylose <=> ADP + Amylose (R02421, EC 2.4.1.21). Catalysed by starch synthase: glgA (KIW23_01210).
5) Amylose <=> Starch (R02110, EC 2.4.1.18). Catalysed by 1,4-alpha-glucan branching enzyme: glgB (KIW23_01225).

[Further reactions]
Starch => D-Glucose 1-phosphate. Starch + Orthophosphate <=> Amylose + D-Glucose 1-phosphate (R02111, EC 2.4.1.1). Catalysed by glycogen phosphorylase: KIW23_01205; pullulanase: KIW23_01230.
D-Glucose => D-Glucose 6-phosphate. ATP + D-Glucose <=> ADP + D-Glucose 6-phosphate (R00299, EC 2.7.1.2). Catalysed by glucokinase: KIW23_02030.
beta-D-Glucose 1-phosphate <=> D-Glucose 6-phosphate (R11310, EC 5.4.2.6). Catalysed by beta-phosphoglucomutase: pgmB (KIW23_02385).
alpha,alpha'-Trehalose 6-phosphate => D-Glucose + D-Glucose 6-phosphate. H2O + alpha,alpha'-Trehalose 6-phosphate <=> D-Glucose + D-Glucose 6-phosphate (R00837, EC 3.2.1.93). Catalysed by trehalose-6-phosphate hydrolase: treC (KIW23_07560).
alpha,alpha-Trehalose => alpha,alpha'-Trehalose 6-phosphate. alpha,alpha-Trehalose + Protein N(pi)-phospho-L-histidine <=> alpha,alpha'-Trehalose 6-phosphate + Protein histidine (R02780, EC 2.7.1.201). Catalysed by trehalose PTS system EIIBC or EIIBCA component: treP (KIW23_07565).
Cellobiose => 6-Phospho-beta-D-glucosyl-(1,4)-D-glucose. Protein N(pi)-phospho-L-histidine + Cellobiose <=> Protein histidine + 6-Phospho-beta-D-glucosyl-(1,4)-D-glucose (R11172, EC 2.7.1.205). Catalysed by cellobiose PTS system EIIA component: KIW23_09575; cellobiose PTS system EIIB component: KIW23_07440; cellobiose PTS system EIIC component: KIW23_09570.
Starch <=> Dextrin + Maltose (R02112, EC 3.2.1.1). Catalysed by alpha-amylase: KIW23_03580.
Maltose => D-Glucose. Maltose + H2O <=> 2 D-Glucose (R00028, EC 3.2.1.20). Catalysed by alpha-glucosidase: KIW23_02375.
Maltose => Maltose 6'-phosphate. Protein N(pi)-phospho-L-histidine + Maltose <=> Protein histidine + Maltose 6'-phosphate (R04111, EC 2.7.1.208). Catalysed by maltose PTS system EIICB or EIICBA component: KIW23_01995.
Maltodextrin => Maltose. Maltodextrin + H2O <=> Maltose (R11262, EC 3.2.1.1). Catalysed by alpha-amylase: KIW23_03580.
Sucrose => D-Glucose + D-Fructose. Sucrose + H2O <=> D-Fructose + D-Glucose (R00801, EC 3.2.1.20, 3.2.1.26). Catalysed by alpha-glucosidase: KIW23_02375; beta-fructofuranosidase: KIW23_02440.
D-Fructose => D-Fructose 6-phosphate. ATP + D-Fructose <=> ADP + D-Fructose 6-phosphate (R00760, EC 2.7.1.4). Catalysed by fructokinase: KIW23_02450.
Sucrose <=> D-Fructose + D-Glucose 1-phosphate. Sucrose + Orthophosphate <=> D-Fructose + D-Glucose 1-phosphate (R00803, EC 2.4.1.7). Catalysed by sucrose phosphorylase: gtfA (KIW23_04365).
Sucrose => Sucrose 6-phosphate. Sucrose + Protein N(pi)-phospho-L-histidine <=> Sucrose 6-phosphate + Protein histidine (R00811, EC 2.7.1.211). Catalysed by sucrose PTS system EIIBCA or EIIBC component: KIW23_02445.
Sucrose 6-phosphate => D-Fructose + D-Glucose 6-phosphate. Sucrose 6-phosphate + H2O <=> D-Fructose + D-Glucose 6-phosphate (R03921, EC 3.2.1.26). Catalysed by beta-fructofuranosidase: KIW23_02440.

[Modules complete in this genome]
Glycogen biosynthesis, glucose-1P => glycogen/starch (M00854)
